Murein Recycling in Chryseobacterium haifense DSM 19056
Subsystem of EMBL GEMs Chryseobacterium haifense DSM 19056, a genome-scale metabolic model of Chryseobacterium haifense DSM 19056. It holds 13 reactions and 8 genes.
The model file names no subsystems; reactions are grouped by the subsystem or pathway that their identifiers have in BiGG, VMH, KEGG or MetaCyc, so a group may be only a fragment of its pathway.

- D-Alanyl-D-alanine + H2O -> 2 D-Alanine in the periplasm. D alanine D alanine dipeptidase (EC 3.4.13.22), no gene assigned.
- L-alanine-D-glutamate <-> L-alanine-L-glutamate in the cytosol. L-alanyl-gamma-glutamate epimerase (EC 5.1.1.20), encoded by WP_031501283.1.
- L-alanine-L-glutamate + H2O -> L-Alanine + L-Glutamate in the cytosol. L-alanyl-gamma-L-glutamate peptidase (EC 3.4.13.18), encoded by WP_088264625.1.
- H2O + Two disacharide linked murein units, pentapeptide crosslinked tetrapeptide (A2pm->D-ala) (middle of chain) -> Two linked disacharide pentapeptide and tetrapeptide murein units (uncrosslinked, middle of chain) in the periplasm. Murein D,D-endopeptidase (murein5px4p) (periplasm), encoded by WP_088264643.1.
- H2O + Three disacharide linked murein units (tetrapeptide crosslinked tetrapeptide (A2pm->D-ala) & tetrapeptide corsslinked tetrapeptide (A2pm->D-ala)) (middle of chain) -> Three disacharide linked murein units (tetrapeptide crosslinked tetrapeptide (A2pm->D-ala), one uncrosslinked tetrapaptide) (middle of chain) in the periplasm. Murein D,D-endopeptidase (murein4px4px4p) (periplasm), encoded by WP_088264643.1.
- Three disacharide linked murein units (tetrapeptide crosslinked tetrapeptide (A2pm->D-ala), one uncrosslinked tetrapaptide) (middle of chain) -> N-Acetyl-D-glucosamine(anhydrous)N-Acetylmuramyl-tetrapeptide + Two disacharide linked murein units, tetrapeptide corsslinked tetrapeptide (A2pm->D-ala) (middle of chain) in the periplasm. Murein lytic transglycosylase (murein4px4p4p) (periplasm), no gene assigned.
- N-Acetyl-D-glucosamine(anhydrous)N-Acetylmuramyl-tetrapeptide + H2O -> L-alanine-D-glutamate-meso-2,6-diaminoheptanedioate-D-alanine + N-Acetyl-D-glucosamine(anhydrous)N-Acetylmuramic acid in the periplasm. N-Acetyl-D-glucosamine(anhydrous)N-Acetylmuramyl-tetrapeptide amidase (periplasm), encoded by WP_031502809.1.
- L-alanine-D-glutamate-meso-2,6-diaminoheptanedioate-D-alanine + H2O -> L-alanine-D-glutamate-meso-2,6-diaminoheptanedioate + D-Alanine in the periplasm. Tetrapeptide L,D-carboxypeptidase (periplasm), no gene assigned.
- H2O + Two disacharide linked murein units, tetrapeptide corsslinked tetrapeptide (A2pm->D-ala) (middle of chain) -> Two linked disacharide tetrapeptide murein units (uncrosslinked, middle of chain) in the periplasm. Murein D,D-endopeptidase (murein4px4p) (periplasm), encoded by WP_088264643.1.
- Two linked disacharide tetrapeptide murein units (uncrosslinked, middle of chain) -> 2 N-Acetyl-D-glucosamine(anhydrous)N-Acetylmuramyl-tetrapeptide in the periplasm. Murein lytic transglycosylase (murein4p4p) (periplasm), no gene assigned.
- H2O + Two disacharide linked murein units, pentapeptide corsslinked tripeptide (A2pm->A2pm) (middle of chain) -> Two linked disacharide pentapeptide and tripeptide murein units (uncrosslinked, middle of chain) in the periplasm. Murein L,D-endopeptidase (murein5px3p) (periplasm), encoded by WP_031501281.1 or WP_031502431.1 or WP_088263363.1 or WP_088263589.1.
- Two linked disacharide tetrapeptide and tripeptide murein units (uncrosslinked, middle of chain) -> N-Acetyl-D-glucosamine(anhydrous)N-Acetylmuramyl-tripeptide + N-Acetyl-D-glucosamine(anhydrous)N-Acetylmuramyl-tetrapeptide in the periplasm. Murein lytic transglycosylase (murein4p3p) (periplasm), no gene assigned.
- N-Acetyl-D-glucosamine(anhydrous)N-Acetylmuramyl-tripeptide + H2O -> L-alanine-D-glutamate-meso-2,6-diaminoheptanedioate + N-Acetyl-D-glucosamine(anhydrous)N-Acetylmuramic acid in the periplasm. N-Acetyl-D-glucosamine(anhydrous)N-Acetylmuramyl-tripeptide amidase (periplasm), encoded by WP_031502809.1.

Genes: WP_031502809.1, WP_031501283.1, WP_088264625.1, WP_088264643.1, WP_031501281.1, WP_031502431.1, WP_088263363.1, WP_088263589.1